IMP biosynthesis via salvage pathway in Carboxydocella thermautotrophica

Class: Purine metabolism. Proteins placed by automatic annotation (unreviewed entries).

Sub-pathway: IMP from hypoxanthine
Step 1 of 1: hypoxanthine phosphoribosyltransferase (EC 2.4.2.8). Genes: CFE_0136 (A0A2R4MWW8)
  GMP + diphosphate = guanine + 5-phospho-alpha-D-ribose 1-diphosphate [RHEA:25424]
  IMP + diphosphate = hypoxanthine + 5-phospho-alpha-D-ribose 1-diphosphate [RHEA:17973]
